Organism: Trifolium pratense
Source: MapMan bin assignment (PLAZA 5.0)

Genes assigned to this bin (1):
- TPR.G29465

MapMan bin: Carbohydrate metabolism > starch metabolism > granule initiation > initiation factor (PTST2)
Identifier: 3.2.1.1
Parent bin: Carbohydrate metabolism > starch metabolism > granule initiation
